Fatty acid biosynthesis in Draconibacterium halophilum

Class: Lipid metabolism. Proteins placed by automatic annotation (unreviewed entries).

Member: beta-ketoacyl-[acyl-carrier-protein] synthase III (EC 2.3.1.180). Genes: fabH (G0Q07_02645, A0A6C0R8F6)
  malonyl-[ACP] + acetyl-CoA + H(+) = 3-oxobutanoyl-[ACP] + CO2 + CoA [RHEA:12080]
Member: 3-oxoacyl-[acyl-carrier-protein] reductase (EC 1.1.1.100). Genes: fabG (G0Q07_11235, A0A6C0RGP9)
  a (3R)-hydroxyacyl-[ACP] + NADP(+) = a 3-oxoacyl-[ACP] + NADPH + H(+) [RHEA:17397]
Member: beta-ketoacyl-[acyl-carrier-protein] synthase I (EC 2.3.1.41); beta-ketoacyl-[acyl-carrier-protein] synthase II (EC 2.3.1.179). Genes: fabF (G0Q07_14505, A0A6C0RFU6), fabF (G0Q07_18465, A0A6C0RGM2)
  a fatty acyl-[ACP] + malonyl-[ACP] + H(+) = a 3-oxoacyl-[ACP] + holo-[ACP] + CO2 [RHEA:22836]
  (9Z)-hexadecenoyl-[ACP] + malonyl-[ACP] + H(+) = 3-oxo-(11Z)-octadecenoyl-[ACP] + holo-[ACP] + CO2 [RHEA:55040]
Other members. Genes: acpP (G0Q07_18460, A0A6C0RHJ1)
